A KEGG organism pathway
Organism: Pseudomonas alkylphenolica (Prokaryotes > Bacteria > other Gammaproteobacteria > Pseudomonas)
Derived from the reference map by orthology, which does not show that the pathway is active here.

Genes:
- PSAKL28_04870: DNA-directed RNA polymerase subunit beta [K03043; EC 2.7.7.6]
- PSAKL28_04880: DNA-directed RNA polymerase subunit beta' [K03046; EC 2.7.7.6]
- PSAKL28_05180: DNA-directed RNA polymerase subunit alpha [K03040; EC 2.7.7.6]
- PSAKL28_51640: DNA-directed RNA polymerase subunit omega [K03060; EC 2.7.7.6]

The pathway described above: RNA polymerase - Pseudomonas alkylphenolica
KEGG pathway palk03020
Class: Genetic Information Processing > Transcription
